MapMan bin: Phytohormone action > signalling peptides > NCRP (non-cysteine-rich-peptide) category > CLE-TDIF-peptide activity > TDIF-precursor polypeptide
Species: Panicum hallii
Database: MapMan bin assignment (PLAZA 5.0)
Identifier: 11.10.1.9.1
Parent bin: Phytohormone action > signalling peptides > NCRP (non-cysteine-rich-peptide) category > CLE-TDIF-peptide activity

Genes assigned to this bin (2):
- Pahal.1G440900
- Pahal.5G344100
